7,8-dihydroneopterin triphosphate biosynthesis in Leersia perrieri

Class: Cofactor biosynthesis. Proteins placed by automatic annotation (unreviewed entries).

Sub-pathway: 7,8-dihydroneopterin triphosphate from GTP
Step 1 of 1: GTP cyclohydrolase I (EC 3.5.4.16). Genes: LPERR04G24020 (A0A0D9WAR9)
  GTP + H2O = 7,8-dihydroneopterin 3'-triphosphate + formate + H(+) [RHEA:17473]
